AMP biosynthesis via de novo pathway in Polymorphobacter multimanifer

Class: Purine metabolism. Proteins placed by automatic annotation (unreviewed entries).

Sub-pathway: AMP from IMP
Step 1 of 2: adenylosuccinate synthase (EC 6.3.4.4). Genes: purA (FHS79_002011, A0A841L5Y4)
  IMP + L-aspartate + GTP = N(6)-(1,2-dicarboxyethyl)-AMP + GDP + phosphate + 2 H(+) [RHEA:15753]
Step 2 of 2: adenylosuccinate lyase (EC 4.3.2.2). Genes: FHS79_001167 (A0A841LB09)
  N(6)-(1,2-dicarboxyethyl)-AMP = fumarate + AMP [RHEA:16853]
  (2S)-2-[5-amino-1-(5-phospho-beta-D-ribosyl)imidazole-4-carboxamido]succinate = 5-amino-1-(5-phospho-beta-D-ribosyl)imidazole-4-carboxamide + fumarate [RHEA:23920]
